A KEGG organism pathway
Organism: Oreochromis niloticus (Nile tilapia) (Eukaryotes > Animals > Fishes > other Teleostei)
The steps and any description are KEGG's general ones. This genome's genes are matched to them by orthology.

Interactions and regulation (reference wiring, genes placed by orthology):
* lamc3 group (lamc3, lamb4, lama1, lama2, lama5, lama3, lama4, lamb2, lamb2l, lamc1, lamc2) activates the complex of itgb1a/100692535 [ITGB1] + itga3b/100705213 [ITGA3].
* vcam1b activates the complex of itga9 + itgb1a/100692535 [ITGB1].
* fn1a/fn1b activates the complex of itgb1a/100692535 [ITGB1] + itga5/100696606 [ITGA5].
* fn1a/fn1b activates the complex of itgav + itgb1a/100692535 [ITGB1].
* col1a1b group (col1a1b, col1a1a, col1a2, col2a1b, col4a6, col4a5, col4a2, col4a1, col4a3, col4a4, col6a1, col6a2, col6a4a, col9a1b, col9a1a, col9a3, col9a1c, 100695088 [COL4A], 100695355 [COL4A], 100708991 [COL6A], 100709531 [COL6A], 100710501 [COL6A], 109197456 [COL6A], 109201087 [COL6A]) activates the complex of itgb1a/100692535 [ITGB1] + itga1.
* lamc3 group activates the complex of itgb1a/100692535 [ITGB1] + itga1.
* col1a1b group activates the complex of itga2.2 + itgb1a/100692535 [ITGB1].
* lamc3 group activates the complex of itga2.2 + itgb1a/100692535 [ITGB1].
* chad activates the complex of itga2.2 + itgb1a/100692535 [ITGB1].
* reln activates the complex of itgb1a/100692535 [ITGB1] + itga3b/100705213 [ITGA3].
* thbs3a group (thbs3a, thbs4a, thbs4b, thbs2a, comp, thbs1b, thbs1a, 100697860 [THBS2S]) activates the complex of itgb1a/100692535 [ITGB1] + itga3b/100705213 [ITGA3].
* lamc3 group activates the complex of itgb1a/100692535 [ITGB1] + itga6b/itga6a/100704787 [ITGA6].
* vcam1b activates the complex of itgb1a/100692535 [ITGB1] + itga4.
* 100691651 [C3]/100692186 [C3]/100700974 [C3] activates the complex of 100694924 [ITGAM] group (100694924 [ITGAM], 100695195 [ITGAM], 100706614 [ITGAM], 100706709 [ITGAM], 100707242 [ITGAM], 100708312 [ITGAM], 100708582 [ITGAM], 100708851 [ITGAM], 100709123 [ITGAM], 100709660 [ITGAM], 100709934 [ITGAM], 102080873 [ITGAM], 102081848 [ITGAM], 102082286 [ITGAM], 106098356 [ITGAM], 109203257 [ITGAM]) + 100703476 [ITGB2]/109194284 [ITGB2].
* fga/fgb/fgg activates the complex of 100694924 [ITGAM] group + 100703476 [ITGB2]/109194284 [ITGB2].
* fn1a/fn1b activates the complex of itga8 + itgb1a/100692535 [ITGB1].
* vtnb/vtna activates the complex of itga8 + itgb1a/100692535 [ITGB1].
* fbn1 activates the complex of itgb1a/100692535 [ITGB1] + itga5/100696606 [ITGA5].
* thbs3a group activates the complex of itgb1a/100692535 [ITGB1] + itga5/100696606 [ITGA5].
* vtnb/vtna activates the complex of itgav + itgb1a/100692535 [ITGB1].
* vtnb/vtna activates the complex of itgav + itgb3b/100699105 [ITGB3].
* fn1a/fn1b activates the complex of itgav + itgb3b/100699105 [ITGB3].
* vwf activates the complex of itgav + itgb3b/100699105 [ITGB3].
* col1a1b group activates the complex of itga10 + itgb1a/100692535 [ITGB1].
* col1a1b group activates the complex of itga11a/100691061 [ITGA11] + itgb1a/100692535 [ITGB1].
* lamc3 group activates the complex of itgb1a/100692535 [ITGB1] + itga7.
* lamc3 group activates the complex of itga6b/itga6a/100704787 [ITGA6] + itgb4.
* fn1a/fn1b activates itga4.
* fn1a/fn1b activates the complex of itgb1a/100692535 [ITGB1] + itga4.
* thbs3a group activates the complex of itgb1a/100692535 [ITGB1] + itga4.
* vcam1b activates itga4.
* 100691651 [C3]/100692186 [C3]/100700974 [C3] activates 100703476 [ITGB2]/109194284 [ITGB2].
* fga/fgb/fgg activates 100703476 [ITGB2]/109194284 [ITGB2].
* vcam1b activates 100703476 [ITGB2]/109194284 [ITGB2].
* fga/fgb/fgg activates 100703476 [ITGB2]/109194284 [ITGB2].
* The complex of npnta/100700040 [NPNT] + frem1a + fras1 activates the complex of itga8 + itgb1a/100692535 [ITGB1].
* fn1a/fn1b activates the complex of itga2b + itgb3b/100699105 [ITGB3].
* vwf activates the complex of itga2b + itgb3b/100699105 [ITGB3].
* thbs3a group activates the complex of itga2b + itgb3b/100699105 [ITGB3].
* fga/fgb/fgg activates the complex of itga2b + itgb3b/100699105 [ITGB3].
* thbs3a group activates the complex of itgav + itgb3b/100699105 [ITGB3].
* vtnb/vtna activates the complex of itgav + itgb5.
* fga/fgb/fgg activates the complex of itgav + itgb3b/100699105 [ITGB3].
* tgfb1a activates the complex of itgav + itgb5.
* fn1a/fn1b activates 100703476 [ITGB2]/109194284 [ITGB2].
* vtnb/vtna activates the complex of itga2b + itgb3b/100699105 [ITGB3].
* fn1a/fn1b activates the complex of itgb6 + itgav.
* fn1a/fn1b activates the complex of itgb8 + itgav.
* tgfb1a activates the complex of itgb6 + itgav.
* tgfb1a activates the complex of itgb8 + itgav.
* chad group (lamc3, chad, col1a1b, col1a1a, col1a2, col2a1b, col4a6, col4a5, col4a2, col4a1, col4a3, col4a4, col6a1, col6a2, col6a4a, col9a1b, col9a1a, col9a3, col9a1c, thbs3a, thbs4a, thbs4b, thbs2a, comp, frem1a, fbn1, fga, fgb, fgg, lamb4, fn1a, fn1b, npnta, lama1, lama2, lama5, lama3, lama4, lamb2, lamb2l, lamc1, lamc2, reln, tgfb1a, thbs1b, thbs1a, vcam1b, vtnb, vtna, vwf, fras1, cdh1, 100695088 [COL4A], 100695355 [COL4A], 100708991 [COL6A], 100709531 [COL6A], 100710501 [COL6A], 109197456 [COL6A], 109201087 [COL6A], 100697860 [THBS2S], 100700040 [NPNT], 100691651 [C3], 100692186 [C3], 100700974 [C3], 100696485 [CDH1], 100697919 [CDH1], 100702590 [CDH1], 100703134 [CDH1], 100706561 [CDH1], 106097891 [CDH1]) activates the complex of itgb1a group (itgb1a, itgb3b, itgb4, itgb5, itgb6, itgb8, 100692535 [ITGB1], 100703476 [ITGB2], 109194284 [ITGB2], 100699105 [ITGB3]) + itga11a group (itga11a, itga6b, itga6a, itga1, itga2.2, itga2b, itga3b, itga4, itga5, itga7, itga9, itgav, itga10, itga8, 100691061 [ITGA11], 100704787 [ITGA6], 100705213 [ITGA3], 100696606 [ITGA5], 100708169 [ITGAL], 100708437 [ITGAL], 109202376 [ITGAL], 100694924 [ITGAM], 100695195 [ITGAM], 100706614 [ITGAM], 100706709 [ITGAM], 100707242 [ITGAM], 100708312 [ITGAM], 100708582 [ITGAM], 100708851 [ITGAM], 100709123 [ITGAM], 100709660 [ITGAM], 100709934 [ITGAM], 102080873 [ITGAM], 102081848 [ITGAM], 102082286 [ITGAM], 106098356 [ITGAM], 109203257 [ITGAM]).
* The complex of itgb1a group + itga11a group activates flna/flnba/100711120 [FLNA], tln2a/tln1/tln2b, vcl/100707163 [VCL], pxnb/100706266 [PXN], actn1/actn4, fermt2/fermt1/fermt3b, the complex of parvaa/parvb/parvg + lims2/100698578 [LIMS1_2] + ilk/100690951 [ILK], ptk2aa/ptk2 and src/100690332 [SRC].
* pxnb/100706266 [PXN] activates actb2 group (actb2, 100534412 [ACTB_G1], 100694183 [ACTB_G1], 100694447 [ACTB_G1], 100704245 [ACTB_G1]).
* vcl/100707163 [VCL] activates actb2 group.
* tln2a/tln1/tln2b activates actb2 group.
* flna/flnba/100711120 [FLNA] activates actb2 group.
* The complex of parvaa/parvb/parvg + lims2/100698578 [LIMS1_2] + ilk/100690951 [ILK] activates actb2 group and arhgef6.
* arhgef6 activates rac1a group (rac1a, rac2, rac3b, 100696401 [RAC1], 100696834 [RAC1], 100697553 [RAC1], 106096418 [RAC1]) and cdc42 group (cdc42, cdc42l, 100696557 [CDC42], 100697482 [CDC42], 100705174 [CDC42], 100705444 [CDC42], 100705703 [CDC42], 106096466 [CDC42], 109196582 [CDC42]).
* cdc42 group indirectly activates actb2 group.
* rac1a group indirectly activates actb2 group.
* actn1/actn4 activates actb2 group.
* src/100690332 [SRC] activates pik3r3b group (pik3r3b, pik3r1, pik3r2, pik3cb, pik3ca, pik3cd, 100708273 [PIK3R1_2_3], 100709733 [PIK3R1_2_3], 100710015 [PIK3R1_2_3], 100706609 [PIK3CA_B_D], zgc:158659).
* pik3r3b group indirectly activates akt3a group (akt3a, akt3b, akt1, akt2, 100702193 [AKT]).
* akt3a group activates mtor by phosphorylation.
* ptk2aa/ptk2 activates pik3r3b group.
* ilk/100690951 [ILK] inhibits gsk3ba by phosphorylation.
* ilk/100690951 [ILK] activates akt3a group by phosphorylation.
* gsk3ba inhibits ctnnb1/100693960 [CTNNB1] by phosphorylation.
* ctnnb1/100693960 [CTNNB1] indirectly activates ccnd1 group (ccnd1, ccnd2a, ccndx, ccnd3, 100691373 [CCND1], 100707642 [CCND2]).
* egf group (egf, vegfd, vegfc, hgfb, hgfa, igf1, pdgfaa, pdgfab, pgfb, pdgfd, pdgfc, vegfab, vegfba, 100710616 [VEGFC_D], 100534428 [IGF1], 100712331 [PDGFB], 100695462 [PGF]) activates egfra group (egfra, erbb2, flt1, kdrl, flt4, igf1rb, igf1ra, kdr, met, pdgfra, pdgfrb, 100695445 [EGFR], 100711613 [EGFR], 106097625 [EGFR], 100709470 [PDGFRB]).
* egfra group binds nck2a.
* nck2a binds lims2/100698578 [LIMS1_2].

Genes:
* pik3cb (100691322): phosphatidylinositol 4,5-bisphosphate 3-kinase catalytic subunit beta isoform [K00922; EC 2.7.1.153]
* pik3ca (100704479): phosphatidylinositol 4,5-bisphosphate 3-kinase catalytic subunit alpha isoform [K00922; EC 2.7.1.153]
* pik3cd (100705849): phosphatidylinositol 4,5-bisphosphate 3-kinase catalytic subunit delta isoform [K00922; EC 2.7.1.153]
* 100706609: phosphatidylinositol 4,5-bisphosphate 3-kinase catalytic subunit alpha isoform [K00922; EC 2.7.1.153]
* zgc:158659 (100707861): phosphatidylinositol 4,5-bisphosphate 3-kinase catalytic subunit alpha isoform [K00922; EC 2.7.1.153]
* ctnnb1 (100690187): catenin beta-1 isoform X1 [K02105]
* 100693960: catenin beta-1 isoform X1 [K02105]
* pik3r3b (100690473): phosphoinositide-3-kinase regulatory subunit alpha/beta/delta [K02649]
* pik3r1 (100691647): phosphatidylinositol 3-kinase regulatory subunit alpha isoform X1 [K02649]
* pik3r2 (100693657): phosphoinositide-3-kinase regulatory subunit alpha/beta/delta [K02649]
* 100708273: phosphoinositide-3-kinase regulatory subunit alpha/beta/delta [K02649]
* 100709733: phosphoinositide-3-kinase regulatory subunit alpha/beta/delta [K02649]
* 100710015: phosphoinositide-3-kinase regulatory subunit alpha/beta/delta [K02649]
* gsk3ba (100712404): glycogen synthase kinase-3 beta isoform X2 [K03083; EC 2.7.11.26]
* vwf (100710915): von Willebrand factor isoform X1 [K03900]
* fga (100693197): fibrinogen alpha chain [K03903]
* fgb (100689963): fibrinogen beta chain [K03904]
* fgg (100704975): fibrinogen gamma chain [K03905]
* 100691651: LOW QUALITY PROTEIN: complement C3 [K03990]
* 100692186: complement C3 isoform X1 [K03990]
* 100700974: complement C3 [K03990]
* egf (100706539): pro-epidermal growth factor [K04357]
* pdgfaa (100690958): platelet-derived growth factor subunit A isoform X1 [K04359]
* pdgfab (100702821): platelet-derived growth factor subunit A [K04359]
* 100695445: epidermal growth factor receptor isoform X1 [K04361; EC 2.7.10.1]
* egfra (100695709): epidermal growth factor receptor isoform X1 [K04361; EC 2.7.10.1]
* 100711613: melanoma receptor tyrosine-protein kinase [K04361; EC 2.7.10.1]
* 106097625: epidermal growth factor receptor [K04361; EC 2.7.10.1]
* pdgfra (100692594): platelet-derived growth factor receptor alpha [K04363; EC 2.7.10.1]
* 100696401: ras-related C3 botulinum toxin substrate 1-like [K04392]
* 100696834: ras-related C3 botulinum toxin substrate 1-like [K04392]
* 100697553: ras-related C3 botulinum toxin substrate 1 [K04392]
* rac1a (100708583): ras-related C3 botulinum toxin substrate 1 [K04392]
* 106096418: ras-related C3 botulinum toxin substrate 1-like isoform X3 [K04392]
* cdc42 (100691174): cell division control protein 42 homolog isoform X1 [K04393]
* 100696557: cell division control protein 42 homolog [K04393]
* 100697482: cell division control protein 42 homolog isoform X2 [K04393]
* 100705174: cell division control protein 42 homolog isoform X1 [K04393]
* 100705444: cell division control protein 42 homolog isoform X3 [K04393]
* 100705703: cell division control protein 42 homolog isoform X2 [K04393]
* cdc42l (100712562): cell division control protein 42 homolog [K04393]
* 106096466: cell division control protein 42 homolog isoform X1 [K04393]
* 109196582: cell division control protein 42 homolog [K04393]
* flna (100702302): filamin-A isoform X1 [K04437]
* 100711120: filamin-B-like isoform X1 [K04437]
* akt3a (100691860): RAC-gamma serine/threonine-protein kinase [K04456; EC 2.7.11.1]
* akt3b (100692017): RAC-gamma serine/threonine-protein kinase [K04456; EC 2.7.11.1]
* 100702193: RAC-beta serine/threonine-protein kinase isoform X1 [K04456; EC 2.7.11.1]
* akt1 (100705233): RAC-alpha serine/threonine-protein kinase [K04456; EC 2.7.11.1]
* akt2 (100707971): RAC-beta serine/threonine-protein kinase [K04456; EC 2.7.11.1]
* ccnd1 (100691051): G1/S-specific cyclin-D1 [K04503]
* 100691373: G1/S-specific cyclin-D1 [K04503]
* thbs3a (100690127): thrombospondin-3 isoform X1 [K04659]
* thbs4a (100693277): thrombospondin-4-B [K04659]
* thbs4b (100696639): thrombospondin-4-B [K04659]
* 100697860: thrombospondin-2 [K04659]
* thbs2a (100701440): thrombospondin-2 isoform X1 [K04659]
* comp (100705606): cartilage oligomeric matrix protein [K04659]
* erbb2 (100690421): receptor tyrosine-protein kinase erbB-2 isoform X2 [K05083; EC 2.7.10.1]
* igf1rb (100707581): insulin-like growth factor 1 receptor isoform X1 [K05087; EC 2.7.10.1]
* igf1ra (100711993): insulin-like growth factor 1 receptor [K05087; EC 2.7.10.1]
* pdgfrb (100695603): platelet-derived growth factor receptor beta [K05089; EC 2.7.10.1]
* 100709470: platelet-derived growth factor receptor beta [K05089; EC 2.7.10.1]
* flt1 (100701270): vascular endothelial growth factor receptor 1 isoform X1 [K05096; EC 2.7.10.1]
* kdrl (100707615): vascular endothelial growth factor receptor kdr-like [K05096; EC 2.7.10.1]
* flt4 (100711033): vascular endothelial growth factor receptor 3 isoform X1 [K05097; EC 2.7.10.1]
* kdr (100692052): vascular endothelial growth factor receptor 2 isoform X1 [K05098; EC 2.7.10.1]
* met (100709985): hepatocyte growth factor receptor [K05099; EC 2.7.10.1]
* vegfab (100706193): vascular endothelial growth factor A isoform X3 [K05448]
* vegfba (102078498): vascular endothelial growth factor B [K05448]
* vegfd (100698851): vascular endothelial growth factor D [K05449]
* vegfc (100709664): vascular endothelial growth factor C isoform X1 [K05449]
* 100710616: vascular endothelial growth factor C [K05449]
* pdgfd (100700544): platelet-derived growth factor D isoform X2 [K05450]
* pdgfc (100707883): platelet-derived growth factor C [K05450]
* 100534428: insulin-like growth factor 3 [K05459]
* igf1 (100534565): insulin-like growth factor I precursor [K05459]
* hgfb (100704765): hepatocyte growth factor [K05460]
* hgfa (100704875): hepatocyte growth factor isoform X1 [K05460]
* lamc1 (100701057): laminin, gamma 1 [K05635]
* lama1 (100705533): laminin, alpha 1/2 [K05637]
* lama2 (102080801): laminin, alpha 1/2 [K05637]
* 100696485: LOW QUALITY PROTEIN: cadherin-1 [K05689]
* 100697919: blastomere cadherin [K05689]
* cdh1 (100698188): LOW QUALITY PROTEIN: B-cadherin [K05689]
* 100702590: B-cadherin [K05689]
* 100703134: cadherin-1 [K05689]
* 100706561: cadherin-1 [K05689]
* 106097891: cadherin-1-like [K05689]
* 100534412: actin, cytoplasmic 2 [K05692]
* actb2 (100534414): actin, cytoplasmic 1 [K05692]
* 100694183: actin, cytoplasmic 1 [K05692]
* 100694447: actin, cytoplasmic 2-like isoform X1 [K05692]
* 100704245: actin, cytoplasmic 1 [K05692]
* actn1 (100696265): alpha-actinin-1 isoform X4 [K05699]
* actn4 (100708272): alpha-actinin-4 isoform X1 [K05699]
* vcl (100704058): vinculin [K05700]
* 100707163: vinculin isoform X7 [K05700]
* 100690332: proto-oncogene tyrosine-protein kinase Src isoform X1 [K05704; EC 2.7.10.2]
* src (100692677): proto-oncogene tyrosine-protein kinase Src isoform X4 [K05704; EC 2.7.10.2]
* fn1a (100689834): fibronectin [K05717]
* fn1b (100696180): fibronectin isoform X2 [K05717]
* 100708169: integrin alpha-L [K05718]
* 100708437: integrin alpha-L isoform X3 [K05718]
* 109202376: integrin alpha-L isoform X4 [K05718]
* 100692535: integrin beta-1 [K05719]
* itgb1a (100703183): integrin beta-1 isoform X2 [K05719]
* ptk2aa (100692252): focal adhesion kinase 1 isoform X5 [K05725; EC 2.7.10.2]
* ptk2 (100700494): focal adhesion kinase 1 isoform X1 [K05725; EC 2.7.10.2]
* arhgef6 (100704152): rho guanine nucleotide exchange factor 6 isoform X1 [K05729]
* 100706266: paxillin isoform X4 [K05760]
* pxnb (100707013): paxillin isoform X3 [K05760]
* col1a1b (100694532): collagen type I alpha [K06236]
* col1a1a (100702721): collagen type I alpha [K06236]
* col1a2 (100710094): collagen type I alpha [K06236]
* col4a6 (100694562): collagen alpha-6(IV) chain isoform X2 [K06237]
* col4a5 (100694829): collagen alpha-5(IV) chain isoform X1 [K06237]
* 100695088: collagen alpha-5(IV) chain [K06237]
* 100695355: collagen alpha-4(IV) chain [K06237]
* col4a2 (100699320): collagen alpha-2(IV) chain [K06237]
* col4a1 (100699591): collagen alpha-1(IV) chain isoform X1 [K06237]
* col4a3 (100700481): collagen alpha-5(IV) chain [K06237]
* col4a4 (100700747): collagen alpha-5(IV) chain isoform X1 [K06237]
* col6a1 (100700237): collagen alpha-1(VI) chain [K06238]
* col6a2 (100700514): collagen alpha-2(VI) chain [K06238]
* 100708991: collagen alpha-6(VI) chain isoform X1 [K06238]
* col6a4a (100709262): collagen alpha-6(VI) chain isoform X1 [K06238]
* 100709531: LOW QUALITY PROTEIN: collagen alpha-3(VI) chain [K06238]
* 100710501: LOW QUALITY PROTEIN: collagen alpha-2(VI) chain [K06238]
* 109197456: LOW QUALITY PROTEIN: uncharacterized protein LOC109197456 [K06238]
* 109201087: collagen alpha-4(VI) chain [K06238]
* lama5 (100694506): laminin, alpha 3/5 [K06240]
* lama3 (100709653): laminin, alpha 3/5 [K06240]
* lama3 (102080774): laminin, alpha 3/5 [K06240]
* lama4 (100697814): laminin, alpha 4 [K06241]
* lamb2 (100706244): laminin subunit beta-2 isoform X2 [K06243]
* lamb2l (100706507): laminin subunit beta-2 isoform X1 [K06243]
* lamb4 (100708048): laminin, beta 4 [K06245]
* lamc2 (100700522): laminin, gamma 2 [K06246]
* lamc3 (102077756): laminin, gamma 3 [K06247]
* chad (102077675): chondroadherin [K06248]
* reln (100701361): reelin [K06249; EC 3.4.21.-]
* vtnb (100692624): vitronectin isoform X2 [K06251]
* vtna (100693578): vitronectin [K06251]
* tln2a (100700242): talin-2 isoform X1 [K06271]
* tln1 (100711808): talin-1 [K06271]
* tln2b (100712347): talin-2 isoform X5 [K06271]
* 100690951: integrin-linked protein kinase [K06272; EC 2.7.11.1]
* ilk (100701917): integrin-linked protein kinase [K06272; EC 2.7.11.1]
* parvaa (100693406): alpha-parvin isoform X1 [K06275]
* parvb (100708519): beta-parvin isoform X1 [K06275]
* parvg (100712362): gamma-parvin [K06275]
* 100694924: integrin alpha-M [K06461]
* 100695195: integrin alpha-M [K06461]
* 100706614: integrin alpha-X [K06461]
* 100706709: integrin alpha-M [K06461]
* 100707242: integrin alpha-M [K06461]
* 100708312: integrin alpha-M isoform X2 [K06461]
* 100708582: integrin alpha-M [K06461]
* 100708851: LOW QUALITY PROTEIN: integrin alpha-M [K06461]
* 100709123: integrin alpha-M [K06461]
* 100709660: integrin alpha-M [K06461]
* 100709934: integrin alpha-M [K06461]
* 102080873: integrin alpha-M-like [K06461]
* 102081848: integrin alpha-M-like isoform X1 [K06461]
* 102082286: integrin alpha-M isoform X1 [K06461]
* 106098356: integrin alpha-M [K06461]
* 109203257: integrin alpha-M [K06461]
* 100703476: integrin beta-2 isoform X1 [K06464]
* 109194284: integrin beta-2 [K06464]
* itga2b (100704409): integrin alpha-IIb isoform X1 [K06476]
* itga1 (100697706): integrin alpha-1 [K06480]
* itga2.2 (100711318): integrin alpha-2 isoform X1 [K06481]
* 100705213: integrin alpha-3 isoform X1 [K06482]
* itga3b (100712166): integrin alpha-3 isoform X2 [K06482]
* itga4 (100693712): integrin alpha-4 [K06483]
* 100696606: integrin alpha-5 isoform X1 [K06484]
* itga5 (100711983): integrin alpha-5 [K06484]
* itga6b (100690424): integrin alpha-6 isoform X1 [K06485]
* itga6a (100696272): integrin alpha-6 isoform X1 [K06485]
* 100704787: integrin alpha-6 [K06485]
* itgav (100697617): integrin alpha-V isoform X1 [K06487]
* 100699105: integrin beta-3 isoform X1 [K06493]
* itgb3b (100708604): integrin beta-3 [K06493]
* itgb4 (100691235): integrin beta-4 isoform X1 [K06525]
* vcam1b (100710153): vascular cell adhesion molecule 1 [K06527]
* itga7 (100693178): integrin alpha-7 isoform X1 [K06583]
* itga8 (100691211): integrin alpha-8 [K06584]
* itga9 (100704407): integrin alpha-9 [K06585]
* itga10 (100708721): integrin alpha-10 isoform X2 [K06586]
* itga11a (100690041): integrin alpha-11 [K06587]
* 100691061: integrin alpha-11 [K06587]
* itgb5 (100693382): integrin beta-5 [K06588]
* itgb6 (100695654): integrin beta-6 isoform X1 [K06589]
* itgb8 (100695610): integrin beta-8 isoform X1 [K06591]
* npnta (100695055): nephronectin [K06824]
* 100700040: nephronectin [K06824]
* fbn1 (100701590): fibrillin 1 [K06825]
* mtor (100700382): serine/threonine-protein kinase mTOR [K07203; EC 2.7.11.1]
* rac2 (100708296): ras-related C3 botulinum toxin substrate 2 [K07860]
* rac3b (100712409): LOW QUALITY PROTEIN: ras-related C3 botulinum toxin substrate 3 [K07861]
* col9a1b (100699811): collagen alpha-1(IX) chain isoform X1 [K08131]
* col9a1a (100703196): collagen alpha-1(IX) chain [K08131]
* col9a3 (100706711): collagen alpha-3(IX) chain isoform X1 [K08131]
* col9a1c (102075815): collagen alpha-1(IX) chain isoform X1 [K08131]
* ccnd2a (100698323): G1/S-specific cyclin-D2 [K10151]
* 100707642: G1/S-specific cyclin-D2 [K10151]
* ccndx (100712090): G1/S-specific cyclin-D2 [K10151]
* ccnd3 (100690263): G1/S-specific cyclin-D3 [K10152]
* tgfb1a (100694653): transforming growth factor, beta 1a precursor [K13375]
* thbs1b (100533981): thrombospondin-1 precursor [K16857]
* thbs1a (100533982): thrombospondin 1 [K16857]
* 100695462: snake venom vascular endothelial growth factor toxin VR-1' isoform X1 [K16859]
* pgfb (100703833): placenta growth factor isoform X2 [K16859]
* fermt1 (100698654): fermitin family homolog 1 isoform X1 [K17082]
* fermt2 (100693685): fermitin family homolog 2 isoform X3 [K17083]
* fermt3b (100712277): fermitin family homolog 3 [K17084]
* 100712331: uncharacterized protein LOC100712331 [K17386]
* col2a1b (100691930): collagen alpha-1(II) chain isoform X1 [K19719]
* nck2a (100704988): NCK adaptor protein 2 [K19862]
* lims2 (100692620): LIM and senescent cell antigen-like-containing domain protein 1 isoform X2 [K23354]
* 100698578: LIM and senescent cell antigen-like-containing domain protein 1 isoform X2 [K23354]
* fras1 (100695028): extracelluar matrix protein FRAS1 [K23379]
* frem1a (100690162): FRAS1-related extracellular matrix protein 1 isoform X1 [K23380]
* flnba (100710324): filamin-B [K27392]

Name of this pathway: Integrin signaling - Oreochromis niloticus (Nile tilapia)
KEGG pathway onl04518
